MapMan bin: Coenzyme metabolism > iron-sulfur cluster assembly machinery > plastidial SUF system > transfer phase
Species: Oryza sativa Kitaake
Database: MapMan bin assignment (PLAZA 5.0)
Identifier: 7.11.1.2
Parent bin: Coenzyme metabolism > iron-sulfur cluster assembly machinery > plastidial SUF system
Child terms with annotated genes: Coenzyme metabolism > iron-sulfur cluster assembly machinery > plastidial SUF system > transfer phase > scaffold protein (SUF-A) (1); Coenzyme metabolism > iron-sulfur cluster assembly machinery > plastidial SUF system > transfer phase > scaffold protein (NFU1/2/3) (4); Coenzyme metabolism > iron-sulfur cluster assembly machinery > plastidial SUF system > transfer phase > scaffold protein (HCF101) (1); Coenzyme metabolism > iron-sulfur cluster assembly machinery > plastidial SUF system > transfer phase > redox-dependent regulator (BolA4) (1); Coenzyme metabolism > iron-sulfur cluster assembly machinery > plastidial SUF system > transfer phase > redox-dependent regulator (BolA2) (1)

Coenzyme metabolism > iron-sulfur cluster assembly machinery > plastidial SUF system > transfer phase > scaffold protein (SUF-A) (1):
- OsKitaake06g033000

Coenzyme metabolism > iron-sulfur cluster assembly machinery > plastidial SUF system > transfer phase > scaffold protein (NFU1/2/3) (4):
- OsKitaake03g156000
- OsKitaake06g265200
- OsKitaake11g055600
- OsKitaake12g054200

Coenzyme metabolism > iron-sulfur cluster assembly machinery > plastidial SUF system > transfer phase > scaffold protein (HCF101) (1):
- OsKitaake01g305200

Coenzyme metabolism > iron-sulfur cluster assembly machinery > plastidial SUF system > transfer phase > redox-dependent regulator (BolA4) (1):
OsKitaake06g159000

Coenzyme metabolism > iron-sulfur cluster assembly machinery > plastidial SUF system > transfer phase > redox-dependent regulator (BolA2) (1):
OsKitaake01g411800
